L-methionine biosynthesis via salvage pathway in Phyllostomus discolor

Class: Amino-acid biosynthesis. Proteins placed by automatic annotation (unreviewed entries).

Sub-pathway: S-methyl-5-thio-alpha-D-ribose 1-phosphate from S-methyl-5'-thioadenosine (phosphorylase route)
Step 1 of 1: S-methyl-5'-thioadenosine phosphorylase (EC 2.4.2.28). Genes: LOC114508800 (A0A6J2MXJ3), LOC114496998 (A0A7E6DVY1)
  S-methyl-5'-thioadenosine + phosphate = 5-(methylsulfanyl)-alpha-D-ribose 1-phosphate + adenine [RHEA:11852]

Sub-pathway: L-methionine from S-methyl-5-thio-alpha-D-ribose 1-phosphate
Step 1 of 6: S-methyl-5-thioribose-1-phosphate isomerase (EC 5.3.1.23). Genes: MRI1 (A0A6J2MH72)
  5-(methylsulfanyl)-alpha-D-ribose 1-phosphate = 5-(methylsulfanyl)-D-ribulose 1-phosphate [RHEA:19989]
Step 2 of 6: methylthioribulose 1-phosphate dehydratase (EC 4.2.1.109). Genes: LOC114499766 (A0A6J2M1C7)
  5-(methylsulfanyl)-D-ribulose 1-phosphate = 5-methylsulfanyl-2,3-dioxopentyl phosphate + H2O [RHEA:15549]
Step 3 of 6: acireductone synthase (EC 3.1.3.77). Genes: ENOPH1 (A0A6J2L7R5)
  5-methylsulfanyl-2,3-dioxopentyl phosphate + H2O = 1,2-dihydroxy-5-(methylsulfanyl)pent-1-en-3-one + phosphate [RHEA:21700]
Step 5 of 6: acireductone dioxygenase (Fe(2+)-requiring) (EC 1.13.11.54); acireductone dioxygenase (Ni(2+)-requiring) (EC 1.13.11.53). Genes: ADI1 (A0A6J2M356)
  1,2-dihydroxy-5-(methylsulfanyl)pent-1-en-3-one + O2 = 4-methylsulfanyl-2-oxobutanoate + formate + 2 H(+) [RHEA:24504]
  1,2-dihydroxy-5-(methylsulfanyl)pent-1-en-3-one + O2 = 3-(methylsulfanyl)propanoate + CO + formate + 2 H(+) [RHEA:14161]
